Organism: Brassica napus
Source: MapMan bin assignment (PLAZA 5.0)

Genes assigned to this bin (2):
- C09p40380
- C07p33420

MapMan bin: Photosynthesis > photophosphorylation > cytochrome b6/f complex > assembly > CCS cytochrome f/c6 maturation system (system II) > assembly factor (CcsA)
Identifier: 1.1.2.9.2.1
Parent bin: Photosynthesis > photophosphorylation > cytochrome b6/f complex > assembly > CCS cytochrome f/c6 maturation system (system II)
